Pathway: beta-Alanine metabolism - Mucilaginibacter rubeus
KEGG pathway mrub00410
Organism: Mucilaginibacter rubeus (Prokaryotes > Bacteria > Bacteroidota > Mucilaginibacter)
Projected from a reference pathway through KEGG orthologs, so not all of it need apply to this organism.
Class: Metabolism > Metabolism of other amino acids

## Reactions
  beta-Alanine => Pantothenate. ATP + (R)-Pantoate + beta-Alanine <=> AMP + Diphosphate + Pantothenate (R02473, EC 6.3.2.1). Catalysed by pantoate--beta-alanine ligase: DEO27_023010.
  L-Aspartate => beta-Alanine. L-Aspartate <=> beta-Alanine + CO2 (R00489, EC 4.1.1.11). Catalysed by aspartate 1-decarboxylase: DEO27_023005.
  3-Aminopropanal => beta-Alanine. 3-Aminopropanal + NAD+ + H2O <=> beta-Alanine + NADH + H+ (R00904, EC 1.2.1.3). Catalysed by aldehyde dehydrogenase (NAD+): DEO27_017195.
  4-Aminobutyraldehyde => 4-Aminobutanoate. 4-Aminobutyraldehyde + NAD+ + H2O <=> 4-Aminobutanoate + NADH + H+ (R02549, EC 1.2.1.3). Catalysed by aldehyde dehydrogenase (NAD+): DEO27_017195.
